L-histidine degradation into L-glutamate in Planomonospora parontospora subsp. sphaerica

Class: Amino-acid degradation. Proteins placed by automatic annotation (unreviewed entries).

Sub-pathway: N-formimidoyl-L-glutamate from L-histidine
Step 1 of 3: histidine ammonia-lyase (EC 4.3.1.3). Genes: PS9374_01360 (A0A161LMB5)
  L-histidine = trans-urocanate + NH4(+) [RHEA:21232]
Step 2 of 3: urocanate hydratase (EC 4.2.1.49). Genes: hutU (PS9374_01153, A0A171BSZ6)
  4-imidazolone-5-propanoate = trans-urocanate + H2O [RHEA:13101]
Step 3 of 3: imidazolonepropionase (EC 3.5.2.7). Genes: hutI (PS9374_01163, A0A171BT70)
  4-imidazolone-5-propanoate + H2O = N-formimidoyl-L-glutamate [RHEA:23660]
